One subsystem of EMBL GEMs Paenibacillus polymyxa SC2, a genome-scale metabolic model of Paenibacillus polymyxa SC2: 42 reactions and 22 genes.
The model file names no subsystems; reactions are grouped by the subsystem or pathway that their identifiers have in BiGG, VMH, KEGG or MetaCyc, so a group may be only a fragment of its pathway.

reaction | equation | compartment | EC | gene rule | PMID
Acyl-CoA dehydrogenase (hexanoyl-CoA) | Flavin adenine dinucleotide oxidized + Hexanoyl-CoA (n-C6:0CoA) <-> Flavin adenine dinucleotide reduced + Trans-Hex-2-enoyl-CoA | cytosol | 1.3.99.3 | - | -
3-hydroxyacyl-CoA dehydratase (3-hydroxyhexanoyl-CoA) | (S)-3-Hydroxyhexanoyl-CoA <-> H2O + Trans-Hex-2-enoyl-CoA | cytosol | 4.2.1.74 | WP_013371936.1 | -
Acyl-CoA dehydrogenase (dodecanoyl-CoA) | Dodecanoyl-CoA (n-C12:0CoA) + Flavin adenine dinucleotide oxidized -> Trans-Dodec-2-enoyl-CoA + Flavin adenine dinucleotide reduced | cytosol | 1.3.99.3 | - | -
3-hydroxyacyl-CoA dehydratase (3-hydroxydodecanoyl-CoA) | (S)-3-Hydroxydodecanoyl-CoA <-> Trans-Dodec-2-enoyl-CoA + H2O | cytosol | 4.2.1.74 | WP_013371936.1 | -
3-cis-2-trans-enoyl-CoA isomerase | Tetradecenoyl-CoA (n-C14:1CoA) <-> Trans-Tetradec-2-enoyl-CoA | cytosol | 5.3.3.8 | WP_013370597.1 or WP_013371936.1 | -
3-hydroxyacyl-CoA dehydratase (3-hydroxytetradecanoyl-CoA) | (S)-3-Hydroxytetradecanoyl-CoA <-> H2O + Trans-Tetradec-2-enoyl-CoA | cytosol | 4.2.1.74 | WP_013371936.1 | -
3-cis-2-trans-enoyl-CoA isomerase | Hexadecenoyl-CoA (n-C16:1CoA) <-> Trans-Hexadec-2-enoyl-CoA | cytosol | 5.3.3.8 | WP_013370597.1 or WP_013371936.1 | -
3-hydroxyacyl-CoA dehydratase (3-hydroxyhexadecanoyl-CoA) | (S)-3-Hydroxyhexadecanoyl-CoA <-> H2O + Trans-Hexadec-2-enoyl-CoA | cytosol | 4.2.1.74 | WP_013371936.1 | -
3-cis-2-trans-enoyl-CoA isomerase | Octadecenoyl-CoA (n-C18:1CoA) <-> Trans-Octadec-2-enoyl-CoA | cytosol | 5.3.3.8 | WP_013370597.1 or WP_013371936.1 | -
3-hydroxyacyl-CoA dehydratase (3-hydroxyoctadecanoyl-CoA) | (S)-3-Hydroxyoctadecanoyl-CoA <-> H2O + Trans-Octadec-2-enoyl-CoA | cytosol | 4.2.1.134 | WP_013371936.1 | -
Acetyl-CoA C-acetyltransferase | 2 Acetyl-CoA <-> Acetoacetyl-CoA + Coenzyme A | cytosol | 2.3.1.9 | WP_013369868.1 | -
3-hydroxyacyl-CoA dehydrogenase (acetoacetyl-CoA) | Acetoacetyl-CoA + H+ + Nicotinamide adenine dinucleotide - reduced <-> (S)-3-Hydroxybutanoyl-CoA + Nicotinamide adenine dinucleotide | cytosol | 1.1.1.35 | WP_013371631.1 | -
3-hydroxyacyl-CoA dehydratase (3-hydroxybutanoyl-CoA) | (S)-3-Hydroxybutanoyl-CoA <-> Crotonoyl-CoA + H2O | cytosol | 4.2.1.55 | WP_013371936.1 | -
3-hydroxyacyl-CoA dehydrogenase (acetoacetyl-CoA) | (S)-3-Hydroxybutanoyl-CoA + Nicotinamide adenine dinucleotide -> Acetoacetyl-CoA + H+ + Nicotinamide adenine dinucleotide - reduced | cytosol | 1.1.1.35 | WP_013370597.1 | -
3-ketoacyl-CoA thiolase | Acetoacetyl-CoA + Coenzyme A -> 2 Acetyl-CoA | cytosol | 2.3.1.9 | - | -
Acetyl-CoA C-acyltransferase (butanoyl-CoA) (r) | Acetyl-CoA + Butanoyl-CoA <-> 3-Oxohexanoyl-CoA + Coenzyme A | cytosol | 2.3.1.9 | WP_013369868.1 | -
3-hydroxyacyl-CoA dehydrogenase (3-oxohexanoyl-CoA) | 3-Oxohexanoyl-CoA + H+ + Nicotinamide adenine dinucleotide - reduced <-> (S)-3-Hydroxyhexanoyl-CoA + Nicotinamide adenine dinucleotide | cytosol | 1.1.1.35 | WP_013371631.1 | -
3-hydroxyacyl-CoA dehydrogenase (3-oxohexanoyl-CoA) | (S)-3-Hydroxyhexanoyl-CoA + Nicotinamide adenine dinucleotide -> 3-Oxohexanoyl-CoA + H+ + Nicotinamide adenine dinucleotide - reduced | cytosol | 1.1.1.35 | WP_013370597.1 | -
Acetyl-CoA C-acyltransferase (tetradecanoyl-CoA) (r) | Acetyl-CoA + Tetradecanoyl-CoA (n-C14:0CoA) <-> 3-Oxohexadecanoyl-CoA + Coenzyme A | cytosol | 2.3.1.9 | - | -
3-hydroxyacyl-CoA dehydrogenase (3-oxohexadecanoyl-CoA) | 3-Oxohexadecanoyl-CoA + H+ + Nicotinamide adenine dinucleotide - reduced <-> (S)-3-Hydroxyhexadecanoyl-CoA + Nicotinamide adenine dinucleotide | cytosol | 1.1.1.35 | WP_013371631.1 | -
3-hydroxyacyl-CoA dehydrogenase (3-oxohexadecanoyl-CoA) | (S)-3-Hydroxyhexadecanoyl-CoA + Nicotinamide adenine dinucleotide -> 3-Oxohexadecanoyl-CoA + H+ + Nicotinamide adenine dinucleotide - reduced | cytosol | 1.1.1.35 | WP_013370597.1 | -
Acetyl-CoA acyltransferase (hexadecanoyl-CoA), (r) | 3-Oxooctadecanoyl-CoA + Coenzyme A <-> Acetyl-CoA + Palmitoyl-CoA (n-C16:0CoA) | cytosol | - | - | -
Acetyl-CoA carboxylase | Acetyl-CoA + ATP + Bicarbonate -> ADP + H+ + Malonyl-CoA + Phosphate | cytosol | 6.4.1.2 | WP_013370338.1 and WP_013370339.1 and WP_013371644.1 and WP_013371779.1 and WP_013371780.1 | -
Malonyl-CoA-ACP transacylase | Acyl carrier protein + Malonyl-CoA <-> Coenzyme A + Malonyl-[acyl-carrier protein] | cytosol | 2.3.1.86 | WP_013371224.1 or WP_013371929.1 or WP_043886089.1 or (WP_007429985.1 and WP_013371224.1) | -
Beta-ketoacyl-ACP synthase | Acetyl-ACP + H+ + Malonyl-[acyl-carrier protein] -> Acyl carrier protein + Acetoacetyl-ACP + CO2 | cytosol | 2.3.1.86 | WP_013368717.1 or WP_013370638.1 or WP_013370641.1 or WP_013371939.1 or (WP_013370638.1 and WP_013370641.1) | -
Acetyl-CoA ACP transacylase | Acyl carrier protein + Acetyl-CoA <-> Acetyl-ACP + Coenzyme A | cytosol | 2.3.1.86 | WP_013370638.1 or WP_013370641.1 or WP_013371939.1 or WP_013371963.1 | -
Beta-ketoacyl-ACP synthase (2) | Acetyl-CoA + H+ + Malonyl-[acyl-carrier protein] -> Acetoacetyl-ACP + CO2 + Coenzyme A | cytosol | 2.3.1.180 | WP_013370638.1 or WP_013370641.1 or WP_013371963.1 or (WP_013370638.1 and WP_013370641.1) | -
3-hydroxy-myristoyl-ACP synthesis | Dodecanoyl-ACP (n-C12:0ACP) + 2 H+ + Malonyl-[acyl-carrier protein] + Nicotinamide adenine dinucleotide phosphate - reduced -> (R)-3-Hydroxytetradecanoyl-[acyl-carrier protein] + Acyl carrier protein + CO2 + Nicotinamide adenine dinucleotide phosphate | cytosol | - | (WP_013368717.1 and WP_013369350.1) or (WP_013369142.1 and WP_013370638.1 and WP_013370641.1) or (WP_013370354.1 and WP_013370638.1 and WP_013370641.1) or (WP_013370638.1 and WP_013370640.1 and WP_013370641.1) | -
Malonyl-ACP decarboxylase | H+ + Malonyl-[acyl-carrier protein] -> Acetyl-ACP + CO2 | cytosol | 4.1.1.87 | WP_013370638.1 or WP_013370641.1 or WP_013371939.1 | -
Acetyl-CoA C-acyltransferase (decanoyl-CoA) (r) | 3-Oxododecanoyl-CoA + Coenzyme A -> Acetyl-CoA + Decanoyl-CoA (n-C10:0CoA) | cytosol | 2.3.1.9 | - | -
Acyl-CoA dehydrogenase (decanoyl-CoA) | Decanoyl-CoA (n-C10:0CoA) + Flavin adenine dinucleotide oxidized <-> Trans-Dec-2-enoyl-CoA + Flavin adenine dinucleotide reduced | cytosol | 1.3.99.3 | - | -
3-hydroxyacyl-CoA dehydratase (3-hydroxydecanoyl-CoA) | (S)-3-Hydroxydecanoyl-CoA <-> Trans-Dec-2-enoyl-CoA + H2O | cytosol | 4.2.1.74 | WP_013371936.1 | -
3-hydroxyacyl-CoA dehydrogenase (3-oxooctanoyl-CoA) | 3-Oxooctanoyl-CoA + H+ + Nicotinamide adenine dinucleotide - reduced <-> (S)-3-Hydroxyoctanoyl-CoA + Nicotinamide adenine dinucleotide | cytosol | 1.1.1.35 | WP_013371631.1 | -
3-hydroxyacyl-CoA dehydrogenase (3-oxooctanoyl-CoA) | (S)-3-Hydroxyoctanoyl-CoA + Nicotinamide adenine dinucleotide -> 3-Oxooctanoyl-CoA + H+ + Nicotinamide adenine dinucleotide - reduced | cytosol | 1.1.1.35 | WP_013370597.1 | -
3-hydroxyacyl-CoA dehydrogenase (3-oxodecanoyl-CoA) | 3-Oxodecanoyl-CoA + H+ + Nicotinamide adenine dinucleotide - reduced <-> (S)-3-Hydroxydecanoyl-CoA + Nicotinamide adenine dinucleotide | cytosol | 1.1.1.35 | WP_013371631.1 | -
3-hydroxyacyl-CoA dehydrogenase (3-oxodecanoyl-CoA) | (S)-3-Hydroxydecanoyl-CoA + Nicotinamide adenine dinucleotide -> 3-Oxodecanoyl-CoA + H+ + Nicotinamide adenine dinucleotide - reduced | cytosol | 1.1.1.35 | WP_013370597.1 | -
3-hydroxyacyl-CoA dehydrogenase (3-oxododecanoyl-CoA) | 3-Oxododecanoyl-CoA + H+ + Nicotinamide adenine dinucleotide - reduced <-> (S)-3-Hydroxydodecanoyl-CoA + Nicotinamide adenine dinucleotide | cytosol | 1.1.1.35 | WP_013371631.1 | -
3-hydroxyacyl-CoA dehydrogenase (3-oxododecanoyl-CoA) | (S)-3-Hydroxydodecanoyl-CoA + Nicotinamide adenine dinucleotide -> 3-Oxododecanoyl-CoA + H+ + Nicotinamide adenine dinucleotide - reduced | cytosol | 1.1.1.35 | WP_013370597.1 | -
3-hydroxyacyl-CoA dehydrogenase (3-oxotetradecanoyl-CoA) | 3-Oxotetradecanoyl-CoA + H+ + Nicotinamide adenine dinucleotide - reduced <-> (S)-3-Hydroxytetradecanoyl-CoA + Nicotinamide adenine dinucleotide | cytosol | 1.1.1.35 | WP_013371631.1 | -
3-hydroxyacyl-CoA dehydrogenase (3-oxotetradecanoyl-CoA) | (S)-3-Hydroxytetradecanoyl-CoA + Nicotinamide adenine dinucleotide -> 3-Oxotetradecanoyl-CoA + H+ + Nicotinamide adenine dinucleotide - reduced | cytosol | 1.1.1.35 | WP_013370597.1 | -
3-hydroxyacyl-CoA dehydrogenase (3-oxooctadecanoyl-CoA), peroxisomal | 3-Oxooctadecanoyl-CoA + H+ + Nicotinamide adenine dinucleotide - reduced <-> (S)-3-Hydroxyoctadecanoyl-CoA + Nicotinamide adenine dinucleotide | cytosol | 1.1.1.35 | WP_013371631.1 | -
3-hydroxyacyl-CoA dehydrogenase (3-oxooctadecanoyl-CoA) | (S)-3-Hydroxyoctadecanoyl-CoA + Nicotinamide adenine dinucleotide -> 3-Oxooctadecanoyl-CoA + H+ + Nicotinamide adenine dinucleotide - reduced | cytosol | 1.1.1.35 | WP_013370597.1 | -

Subsystem: Membrane Lipid Metabolism